A KEGG organism pathway
Organism: Aetokthonos hydrillicola Thurmond2011 Thurmond2011 (Prokaryotes > Bacteria > Cyanobacteriota > Nostocales)
Genes are placed on KEGG's reference pathway by orthology. The organism may not use every step.
Only part of this genome's gene assignments is listed here.

## Reaction sequence 1
Step 1: L-Proline => (S)-1-Pyrroline-5-carboxylate. L-Proline + Quinone <=> (S)-1-Pyrroline-5-carboxylate + Hydroquinone (R01253, EC 1.5.5.2). Catalysed by RHH-type transcriptional regulator, proline utilization regulon repressor / proline dehydrogenase / delta 1-pyrroline-5-carboxylate dehydrogenase: pruA (G7B40_013545).
Step 2: (S)-1-Pyrroline-5-carboxylate <=> L-Glutamate 5-semialdehyde. L-Glutamate 5-semialdehyde <=> (S)-1-Pyrroline-5-carboxylate + H2O (R03314). Non-enzymatic.
Step 3: L-Glutamate 5-semialdehyde => L-Glutamate. L-Glutamate 5-semialdehyde + NADP+ + H2O <=> L-Glutamate + NADPH + H+ (R13148, EC 1.2.1.88). Catalysed by RHH-type transcriptional regulator, proline utilization regulon repressor / proline dehydrogenase / delta 1-pyrroline-5-carboxylate dehydrogenase: pruA.

## Further reactions
- L-Glutamate 5-semialdehyde => L-Glutamate. L-Glutamate 5-semialdehyde + NAD+ + H2O <=> L-Glutamate + NADH + H+ (R00245, EC 1.2.1.88). Catalysed by RHH-type transcriptional regulator, proline utilization regulon repressor / proline dehydrogenase / delta 1-pyrroline-5-carboxylate dehydrogenase: pruA.
- (S)-1-Pyrroline-5-carboxylate => L-Glutamate. (S)-1-Pyrroline-5-carboxylate + NAD+ + 2 H2O <=> L-Glutamate + NADH + H+ (R00707, EC 1.2.1.88). Catalysed by RHH-type transcriptional regulator, proline utilization regulon repressor / proline dehydrogenase / delta 1-pyrroline-5-carboxylate dehydrogenase: pruA.
- L-4-Hydroxyglutamate semialdehyde => L-erythro-4-Hydroxyglutamate. L-erythro-4-Hydroxyglutamate + NADH + H+ <=> L-4-Hydroxyglutamate semialdehyde + NAD+ + H2O (R05051, EC 1.2.1.88). Catalysed by RHH-type transcriptional regulator, proline utilization regulon repressor / proline dehydrogenase / delta 1-pyrroline-5-carboxylate dehydrogenase: pruA.
- L-1-Pyrroline-3-hydroxy-5-carboxylate => L-erythro-4-Hydroxyglutamate. L-1-Pyrroline-3-hydroxy-5-carboxylate + NAD+ + 2 H2O <=> L-erythro-4-Hydroxyglutamate + NADH + H+ (R04444, EC 1.2.1.88). Catalysed by RHH-type transcriptional regulator, proline utilization regulon repressor / proline dehydrogenase / delta 1-pyrroline-5-carboxylate dehydrogenase: pruA.
- L-1-Pyrroline-3-hydroxy-5-carboxylate => L-erythro-4-Hydroxyglutamate. L-1-Pyrroline-3-hydroxy-5-carboxylate + NADP+ + 2 H2O <=> L-erythro-4-Hydroxyglutamate + NADPH + H+ (R04445, EC 1.2.1.88). Catalysed by RHH-type transcriptional regulator, proline utilization regulon repressor / proline dehydrogenase / delta 1-pyrroline-5-carboxylate dehydrogenase: pruA.

This pathway is Arginine and proline metabolism - Aetokthonos hydrillicola Thurmond2011 Thurmond2011.
KEGG pathway ahyd00330
Class: Metabolism > Amino acid metabolism

## Modules complete in this genome
- Proline degradation, proline => glutamate (M00970)
